Organism: Bifidobacterium vansinderenii. Proteins placed by automatic annotation (unreviewed entries).

Sub-pathway: GMP from XMP (L-Gln route)
Step 1 of 1: GMP synthase (glutamine-hydrolyzing) (EC 6.3.5.2). Genes: guaA (Tam10B_0160, A0A229W1H7)
  XMP + L-glutamine + ATP + H2O = GMP + L-glutamate + AMP + diphosphate + 2 H(+) [RHEA:11680]

Pathway: GMP biosynthesis (purine metabolism) in Bifidobacterium vansinderenii.
